Organism: Solanum pennellii
Source: PlantRegMap (part 2 of 2)
Method: promoter scan with the factor's binding motif, no further support

Genes with the motif in their promoter, continued:
Sopen11g025310, Sopen11g024430, Sopen07g003180, Sopen01g009010, Sopen08g025060, Sopen01g017440, Sopen05g021690, Sopen09g012060, Sopen02g030870, Sopen01g038320, Sopen05g033220, Sopen04g010280, Sopen01g037280, Sopen04g014670, Sopen09g019660, Sopen06g006360, Sopen10g032660, Sopen01g009210, Sopen12g010820, Sopen11g013820, Sopen05g027490, Sopen08g017950, Sopen11g018660, Sopen12g013100, Sopen06g001560,
Sopen00g008650, Sopen02g010320, Sopen09g002930, Sopen07g026380, Sopen00g009530, Sopen10g025350, Sopen05g027180, Sopen07g015060, Sopen09g010300, Sopen04g016130, Sopen09g022950, Sopen01g004320, Sopen04g029320, Sopen10g002090, Sopen03g012190, Sopen04g010800, Sopen00g011270, Sopen01g030880, Sopen07g023350, Sopen03g009120, Sopen03g008320, Sopen07g029430, Sopen12g001140, Sopen01g047250, Sopen06g004170,
Sopen10g024610, Sopen11g009190, Sopen00g008180, Sopen12g001390, Sopen05g023270, Sopen01g007050, Sopen05g005640, Sopen07g008230, Sopen09g030650, Sopen12g019530, Sopen09g003060, Sopen01g053440, Sopen07g008990, Sopen01g053880, Sopen03g023480, Sopen00g004290, Sopen06g006680, Sopen08g016130, Sopen07g032750, Sopen07g005760, Sopen00g010680, Sopen05g016280, Sopen03g011860, Sopen05g022680, Sopen04g033260,
Sopen00g008810, Sopen09g027400, Sopen07g033680, Sopen09g016580, Sopen09g011410, Sopen12g029640, Sopen05g027510, Sopen09g008810, Sopen08g013130, Sopen03g032290, Sopen10g032290, Sopen10g015520, Sopen08g003120, Sopen06g012190, Sopen05g009030, Sopen07g017920, Sopen06g020900, Sopen02g014810, Sopen09g030950, Sopen00g001790, Sopen09g036270, Sopen03g007080, Sopen11g023630, Sopen06g030390, Sopen05g005720,
Sopen07g031590, Sopen05g022740, Sopen09g008820, Sopen03g007420, Sopen05g007290, Sopen11g024420, Sopen00g008660, Sopen00g014320, Sopen02g017730, Sopen05g009850, Sopen11g019090, Sopen00g001810, Sopen12g034590, Sopen02g013290, Sopen08g001590, Sopen03g029510, Sopen07g026220, Sopen07g024170, Sopen01g030570, Sopen08g013520, Sopen03g003270, Sopen04g010460, Sopen03g030050, Sopen11g027710, Sopen01g013440,
Sopen05g031500, Sopen11g012380, Sopen04g005640, Sopen03g026030, Sopen08g003700, Sopen06g025630, Sopen02g035540, Sopen06g010460, Sopen03g021060, Sopen05g004510, Sopen01g034740, Sopen00g013600, Sopen08g014520, Sopen03g028640, Sopen06g028480, Sopen07g002210, Sopen03g041680, Sopen08g012980, Sopen11g030000, Sopen03g018960, Sopen01g032610, Sopen05g025100, Sopen09g026860, Sopen08g011480, Sopen10g027480,
Sopen11g004560, Sopen10g033110, Sopen04g025410, Sopen06g013140, Sopen03g032080, Sopen01g042020, Sopen12g008420, Sopen05g028360, Sopen09g033290, Sopen05g016500, Sopen03g020570, Sopen01g045610, Sopen08g010040, Sopen02g014800, Sopen02g010740, Sopen09g028340, Sopen06g028960, Sopen01g003640, Sopen12g020170, Sopen08g027700, Sopen04g018130, Sopen05g024680, Sopen03g039460, Sopen06g021390, Sopen00g007610,
Sopen03g028180, Sopen00g005660, Sopen11g015280, Sopen02g024180, Sopen02g014140, Sopen00g007060, Sopen02g037090, Sopen04g034840, Sopen00g009520, Sopen01g004640, Sopen00g006380, Sopen12g031320, Sopen01g004380, Sopen05g010370, Sopen01g038710, Sopen07g002890, Sopen10g026000, Sopen00g008880, Sopen02g031380, Sopen01g006190, Sopen06g028590, Sopen02g004550, Sopen04g019960, Sopen10g019320, Sopen00g014340,
Sopen09g013800, Sopen11g004850, Sopen10g008520, Sopen03g003010, Sopen03g035570, Sopen04g021300, Sopen10g017020, Sopen01g032620, Sopen06g002950, Sopen11g010980, Sopen06g027470, Sopen05g025530, Sopen06g033260, Sopen05g017930, Sopen08g025940, Sopen11g013110, Sopen08g031310, Sopen12g021820, Sopen10g018600, Sopen07g002340, Sopen10g035070, Sopen03g015860, Sopen12g013460, Sopen01g018890, Sopen04g010320,
Sopen07g018420, Sopen05g005190, Sopen06g009980, Sopen06g020380, Sopen07g018400, Sopen05g005660, Sopen05g017420, Sopen06g005380, Sopen03g008480, Sopen05g029730, Sopen00g012320, Sopen01g007490, Sopen10g001220, Sopen06g033600, Sopen01g030540, Sopen05g019730, Sopen08g013840, Sopen11g007300, Sopen12g009490, Sopen00g010280, Sopen06g034240, Sopen09g036460, Sopen02g027550, Sopen10g020500, Sopen10g021170,
Sopen04g027420, Sopen12g028340, Sopen00g003840, Sopen01g046720, Sopen03g025420, Sopen08g001900, Sopen06g030490, Sopen00g010290, Sopen00g010130, Sopen09g005120, Sopen00g002110, Sopen12g023830, Sopen02g026960, Sopen02g013980, Sopen00g005190, Sopen00g011570, Sopen06g019650, Sopen01g004590, Sopen02g009240, Sopen07g033130, Sopen07g004330, Sopen07g007730, Sopen00g010320, Sopen04g027190, Sopen08g020070,
Sopen00g007420, Sopen00g006530, Sopen02g012050, Sopen01g004420, Sopen05g019770, Sopen08g029940, Sopen00g002480, Sopen11g017400, Sopen07g006440, Sopen02g006370, Sopen01g003210, Sopen01g019230, Sopen09g035260, Sopen11g027270, Sopen04g011000, Sopen11g021060, Sopen02g003730, Sopen06g025250, Sopen06g011970, Sopen03g033460, Sopen00g008900, Sopen02g018650, Sopen04g024070, Sopen03g034740, Sopen04g016230,
Sopen08g016110, Sopen01g039690, Sopen08g002770, Sopen01g033760, Sopen05g021590, Sopen07g023560, Sopen02g023590, Sopen10g035310, Sopen06g011180, Sopen00g002330, Sopen00g001730, Sopen10g005750, Sopen10g029960, Sopen01g001820, Sopen03g034570, Sopen11g025360, Sopen00g006980, Sopen00g013290, Sopen05g025240, Sopen08g012510, Sopen06g033240, Sopen08g025240, Sopen04g027830, Sopen12g012830, Sopen09g011580,
Sopen06g019300, Sopen08g026280, Sopen04g006330, Sopen12g013580, Sopen03g001930, Sopen02g030670, Sopen08g028780, Sopen03g004560, Sopen02g025170, Sopen04g036080, Sopen08g023160, Sopen00g009480, Sopen00g001860, Sopen01g046890, Sopen08g011260, Sopen08g028690, Sopen09g006050, Sopen12g034140, Sopen11g009100, Sopen10g016560, Sopen02g006110, Sopen08g017590, Sopen03g015680, Sopen12g031590, Sopen00g010640,
Sopen06g027130, Sopen05g027400, Sopen10g018880, Sopen06g011770, Sopen09g024750, Sopen03g039910, Sopen04g028550, Sopen06g033390, Sopen10g007180, Sopen04g008600, Sopen08g004870, Sopen03g040990, Sopen06g010120, Sopen04g010580, Sopen11g027170, Sopen02g010490, Sopen02g002370, Sopen06g027250, Sopen05g029470, Sopen08g021820, Sopen03g006610, Sopen01g030830, Sopen00g011960, Sopen08g006820, Sopen08g030880,
Sopen11g020310, Sopen10g002080, Sopen00g005690, Sopen05g018180, Sopen11g008140, Sopen00g012130, Sopen03g025720, Sopen01g040060, Sopen01g022050, Sopen00g010530, Sopen02g002390, Sopen09g023250, Sopen08g022940, Sopen04g007940, Sopen11g022830, Sopen07g016350, Sopen09g031980, Sopen12g034910, Sopen11g021200, Sopen05g012300, Sopen05g003450, Sopen08g026650, Sopen01g042040, Sopen03g001350, Sopen03g023550,
Sopen08g001210, Sopen08g024080, Sopen04g011880, Sopen07g034160, Sopen07g001710, Sopen12g014840, Sopen08g012420, Sopen04g016400, Sopen12g012160, Sopen00g003800, Sopen06g023560, Sopen01g051260, Sopen00g007920, Sopen00g012060, Sopen11g027590, Sopen00g004580, Sopen12g003390, Sopen06g022390, Sopen02g020510, Sopen03g037410, Sopen01g033690, Sopen06g002430, Sopen01g005160, Sopen12g005640, Sopen06g003120,
Sopen03g001250, Sopen09g014380, Sopen09g028380, Sopen12g024600, Sopen01g017900, Sopen10g033980, Sopen12g011260, Sopen05g030780, Sopen07g018250, Sopen01g044770, Sopen00g010070, Sopen11g006290, Sopen12g014500, Sopen07g012210, Sopen03g037370, Sopen09g025630, Sopen09g016510, Sopen06g001660, Sopen02g013750, Sopen01g053100, Sopen11g024620, Sopen01g034420, Sopen00g010740, Sopen04g030150, Sopen05g015980,
Sopen10g034080, Sopen05g033280, Sopen05g012780, Sopen06g014330, Sopen02g001070, Sopen08g027580, Sopen11g005790, Sopen06g016490, Sopen09g005380, Sopen03g034580, Sopen00g011490, Sopen02g008440, Sopen00g002220, Sopen09g006430, Sopen05g013610, Sopen00g012100, Sopen00g007560, Sopen04g035050, Sopen04g003760, Sopen01g007930, Sopen10g004000, Sopen06g024880, Sopen02g032490, Sopen10g012590, Sopen02g022370,
Sopen10g034470, Sopen02g021340, Sopen04g016560, Sopen11g023410, Sopen02g030660, Sopen04g024450, Sopen10g001470, Sopen08g026100, Sopen10g005680, Sopen09g021860, Sopen07g003110, Sopen06g024550, Sopen11g017410, Sopen12g012610, Sopen01g013280, Sopen00g001820, Sopen04g005020, Sopen07g005440, Sopen00g008590, Sopen00g011430, Sopen04g020670, Sopen12g001240, Sopen08g012110, Sopen00g008940, Sopen01g003310,
Sopen04g010400, Sopen12g028130, Sopen06g003930, Sopen07g034740, Sopen02g022800, Sopen10g020100, Sopen06g028570, Sopen02g022740, Sopen01g026300, Sopen09g011440, Sopen03g018490, Sopen11g029580, Sopen00g004470, Sopen04g013040, Sopen02g026720, Sopen09g004700, Sopen11g027560, Sopen11g030080, Sopen01g029630, Sopen03g007760, Sopen08g006640, Sopen02g010930, Sopen01g012830, Sopen06g027460, Sopen03g026260,
Sopen10g010820, Sopen09g022830, Sopen00g008490, Sopen01g019900, Sopen03g024840, Sopen11g025760, Sopen03g040780, Sopen09g028860, Sopen06g032460, Sopen05g002500, Sopen03g008260, Sopen07g014080, Sopen01g036020, Sopen03g037930, Sopen02g015840, Sopen06g013210, Sopen03g015550, Sopen01g020290, Sopen12g014420, Sopen09g027940, Sopen06g012960, Sopen00g003780, Sopen01g008570, Sopen11g015760, Sopen00g007130,
Sopen07g025190, Sopen08g009430, Sopen12g034350, Sopen00g008860, Sopen11g017030, Sopen02g001160, Sopen09g010890, Sopen05g012270, Sopen09g004440, Sopen02g004030, Sopen06g025090, Sopen06g013970, Sopen05g004500, Sopen07g031330, Sopen12g021050, Sopen10g012920, Sopen07g013040, Sopen08g028730, Sopen00g011060, Sopen10g016930, Sopen00g010920, Sopen05g030680, Sopen11g013060, Sopen07g017460, Sopen11g018480,
Sopen10g020980, Sopen04g035440, Sopen04g008430, Sopen11g015140, Sopen00g002450, Sopen04g017940, Sopen01g041490, Sopen06g035700, Sopen04g024610, Sopen06g028020, Sopen04g022150, Sopen01g045490, Sopen11g028850, Sopen04g020320, Sopen04g031140, Sopen10g033810, Sopen04g016250, Sopen07g020570, Sopen03g026870, Sopen00g012170, Sopen10g014680, Sopen03g015890, Sopen00g010260, Sopen11g025560, Sopen01g036380,
Sopen02g037510, Sopen08g026820, Sopen12g013840, Sopen00g002280, Sopen07g032720, Sopen01g014700, Sopen05g032730, Sopen04g007050, Sopen00g011240, Sopen00g005110, Sopen01g032140, Sopen01g004060, Sopen06g009700, Sopen12g024520, Sopen03g035650, Sopen10g021910, Sopen04g004300, Sopen12g013630, Sopen05g012240, Sopen08g005880, Sopen08g013290, Sopen01g009370, Sopen05g002650, Sopen02g024060, Sopen08g001290,
Sopen07g019600, Sopen12g023940, Sopen12g031960, Sopen00g007480, Sopen09g025610, Sopen12g023170, Sopen06g033610, Sopen09g022860, Sopen12g013940, Sopen01g040680, Sopen12g009100, Sopen06g035890, Sopen12g025890, Sopen01g020730, Sopen06g034190, Sopen01g022860, Sopen09g011740, Sopen08g002620, Sopen09g019270, Sopen07g017440, Sopen11g013160, Sopen00g002140, Sopen04g025430, Sopen10g013970, Sopen07g021230,
Sopen07g003860, Sopen07g020290, Sopen12g005690, Sopen07g001340, Sopen06g031150, Sopen10g004910, Sopen01g039470, Sopen11g003920, Sopen06g009260, Sopen03g003240, Sopen03g022960, Sopen04g033810, Sopen04g035520, Sopen03g003900, Sopen12g012740, Sopen00g010960, Sopen07g015300, Sopen04g008830, Sopen04g017700, Sopen09g033700, Sopen11g012160, Sopen08g014570, Sopen00g004150, Sopen03g040510, Sopen01g005080,
Sopen12g031350, Sopen04g003800, Sopen02g005280, Sopen10g014740, Sopen10g030980, Sopen03g029090, Sopen10g017370, Sopen04g001640, Sopen03g037280, Sopen05g009600, Sopen06g025360, Sopen02g010190, Sopen09g002770, Sopen04g035740, Sopen05g004590, Sopen12g029510, Sopen03g008980, Sopen06g034510, Sopen11g029000, Sopen06g021720, Sopen04g005960, Sopen05g021680, Sopen00g007570, Sopen07g019840, Sopen03g014570,
Sopen08g006180, Sopen05g023560, Sopen08g022540, Sopen03g029040, Sopen04g029330, Sopen10g004510, Sopen01g050920, Sopen01g030440, Sopen09g008440, Sopen01g040110, Sopen02g026770, Sopen02g008690, Sopen02g001950, Sopen00g011640, Sopen01g028150, Sopen07g032200, Sopen06g018170, Sopen00g007640, Sopen00g008890, Sopen05g005690, Sopen04g003890, Sopen09g031650, Sopen03g025110, Sopen09g034440, Sopen01g021120,
Sopen09g026570, Sopen08g013760, Sopen04g027960, Sopen00g010490, Sopen09g003300, Sopen11g022130, Sopen04g016890, Sopen06g021620, Sopen08g006980, Sopen00g012500, Sopen10g023350, Sopen09g021590, Sopen00g013130, Sopen06g033770, Sopen06g026640, Sopen11g018730, Sopen02g027190, Sopen01g012610, Sopen02g026800, Sopen03g001600, Sopen03g018890, Sopen07g031660, Sopen08g022790, Sopen03g015820, Sopen01g008290,
Sopen11g015850, Sopen01g008150, Sopen04g023630, Sopen04g001280, Sopen07g009360, Sopen01g029930, Sopen00g008870, Sopen06g014670, Sopen02g037570, Sopen01g001490, Sopen10g025120, Sopen08g009490, Sopen00g002120, Sopen01g020230, Sopen06g005590, Sopen10g009430, Sopen09g017300, Sopen01g002270, Sopen11g023980, Sopen03g012000, Sopen06g009560, Sopen01g031440, Sopen03g029300, Sopen09g001600, Sopen12g024800,
Sopen10g015510, Sopen04g028360, Sopen03g020150, Sopen06g026210, Sopen12g012710, Sopen02g026900, Sopen10g034020, Sopen02g023580, Sopen00g011070, Sopen05g025200, Sopen07g011490, Sopen01g047990, Sopen00g001450, Sopen07g031070, Sopen05g028890, Sopen07g006920, Sopen06g017700, Sopen12g005770, Sopen11g017520, Sopen03g031770, Sopen01g049920, Sopen04g021100, Sopen01g020830, Sopen07g001690, Sopen09g005400,
Sopen03g018940, Sopen03g027070, Sopen00g003850, Sopen10g029840, Sopen04g024040, Sopen07g033880, Sopen03g041060, Sopen04g032380, Sopen09g002130, Sopen09g020860, Sopen08g012920, Sopen10g027870, Sopen00g001320, Sopen09g028920, Sopen06g003760, Sopen04g031050, Sopen04g022290, Sopen00g003890, Sopen06g002630, Sopen10g003000, Sopen06g028230, Sopen07g032810, Sopen00g010380, Sopen03g012370, Sopen08g030470,
Sopen05g017740, Sopen09g034840, Sopen07g034220, Sopen09g034130, Sopen06g008660, Sopen09g004180, Sopen07g018530, Sopen02g030650, Sopen07g018390, Sopen08g021370, Sopen01g034270, Sopen10g006130, Sopen02g016980, Sopen06g018180, Sopen00g008320, Sopen10g024500, Sopen12g002900, Sopen02g023970, Sopen05g033060, Sopen01g032860, Sopen02g025390, Sopen01g052660, Sopen05g005830, Sopen02g019950, Sopen11g005090,
Sopen00g014370, Sopen02g004310, Sopen10g011240, Sopen11g015400, Sopen01g002260, Sopen05g013070, Sopen01g035220, Sopen04g025840, Sopen00g007170, Sopen04g018030, Sopen03g030160, Sopen10g019470, Sopen07g013130, Sopen12g021600, Sopen05g030200, Sopen09g036260, Sopen09g020190, Sopen11g016820, Sopen11g030900, Sopen00g013150, Sopen04g009070, Sopen08g019040, Sopen10g025260, Sopen08g012620, Sopen01g015860,
Sopen10g031460, Sopen06g011530, Sopen09g007540, Sopen00g008210, Sopen02g023840, Sopen04g028090, Sopen09g032240, Sopen03g018460, Sopen10g035190, Sopen04g007850, Sopen08g019630, Sopen09g030410, Sopen09g014600, Sopen08g029150, Sopen03g034640, Sopen08g019310, Sopen00g010750, Sopen07g031510, Sopen11g026500, Sopen00g009020, Sopen10g028150, Sopen12g032000, Sopen04g016160, Sopen08g028990, Sopen04g025670,
Sopen04g003970, Sopen01g053930, Sopen09g012310, Sopen03g022510, Sopen07g020200, Sopen02g035130, Sopen03g023420, Sopen03g022790, Sopen05g007430, Sopen11g022820, Sopen00g010540, Sopen02g027700, Sopen11g026000, Sopen01g047310, Sopen11g025250, Sopen10g030630, Sopen02g014750, Sopen07g011560, Sopen09g005500, Sopen07g033390, Sopen10g033440, Sopen04g032030, Sopen04g021190, Sopen08g010180, Sopen07g034730,
Sopen00g011950, Sopen03g011900, Sopen07g009530, Sopen12g012980, Sopen00g005750, Sopen00g006370, Sopen01g026430, Sopen00g012680, Sopen09g033920, Sopen08g016690, Sopen00g012140, Sopen02g024880, Sopen00g010730, Sopen10g026300, Sopen12g034150, Sopen02g031020, Sopen00g002010, Sopen10g014230, Sopen01g053610, Sopen10g025340, Sopen00g007270, Sopen11g001580, Sopen01g040320, Sopen07g034040, Sopen09g011250,
Sopen07g009420, Sopen10g033220, Sopen03g039190, Sopen05g009340, Sopen01g003800, Sopen07g030400, Sopen04g016150, Sopen11g015910, Sopen10g009300, Sopen08g026180, Sopen06g029660, Sopen12g032070, Sopen07g021660, Sopen06g014340, Sopen03g020320, Sopen12g004730, Sopen12g004120, Sopen01g004270, Sopen11g022500, Sopen00g010600, Sopen10g025310, Sopen01g052060, Sopen02g004010, Sopen01g014500

Regulon: Sopen04g032240 targets
